Phenylalanine, tyrosine and tryptophan biosynthesis - Trichoderma reesei RUT C-30
KEGG pathway trr00400
Organism: Trichoderma reesei RUT C-30 (Eukaryotes > Fungi > Ascomycetes > Sordariomycetes)
Projected from a reference pathway through KEGG orthologs, so not all of it need apply to this organism.
Class: Metabolism > Amino acid metabolism

Shikimate pathway, phosphoenolpyruvate + erythrose-4P => chorismate (module M00022, complete in this genome)
1) Phosphoenolpyruvate + D-Erythrose 4-phosphate => 2-Dehydro-3-deoxy-D-arabino-heptonate 7-phosphate. Phosphoenolpyruvate + D-Erythrose 4-phosphate + H2O <=> 2-Dehydro-3-deoxy-D-arabino-heptonate 7-phosphate + Orthophosphate (R01826, EC 2.5.1.54). Catalysed by 3-deoxy-7-phosphoheptulonate synthase: M419DRAFT_106427, M419DRAFT_135290, M419DRAFT_87457, M419DRAFT_98204.
2) 2-Dehydro-3-deoxy-D-arabino-heptonate 7-phosphate => 3-Dehydroquinate. 2-Dehydro-3-deoxy-D-arabino-heptonate 7-phosphate <=> 3-Dehydroquinate + Orthophosphate (R03083, EC 4.2.3.4). Catalysed by pentafunctional AROM polypeptide: M419DRAFT_105065.
3) 3-Dehydroquinate <=> 3-Dehydroshikimate. 3-Dehydroquinate <=> 3-Dehydroshikimate + H2O (R03084, EC 4.2.1.10). Catalysed by 3-dehydroquinate dehydratase I: M419DRAFT_133064; 3-dehydroquinate dehydratase II: M419DRAFT_10339; pentafunctional AROM polypeptide: M419DRAFT_105065.
4) 3-Dehydroshikimate <=> Shikimate. Shikimate + NADP+ <=> 3-Dehydroshikimate + NADPH + H+ (R02413, EC 1.1.1.25). Catalysed by pentafunctional AROM polypeptide: M419DRAFT_105065.
5) Shikimate => Shikimate 3-phosphate. ATP + Shikimate <=> ADP + Shikimate 3-phosphate (R02412, EC 2.7.1.71). Catalysed by pentafunctional AROM polypeptide: M419DRAFT_105065.
6) Shikimate 3-phosphate <=> 5-O-(1-Carboxyvinyl)-3-phosphoshikimate. Phosphoenolpyruvate + Shikimate 3-phosphate <=> Orthophosphate + 5-O-(1-Carboxyvinyl)-3-phosphoshikimate (R03460, EC 2.5.1.19). Catalysed by pentafunctional AROM polypeptide: M419DRAFT_105065.
7) 5-O-(1-Carboxyvinyl)-3-phosphoshikimate => Chorismate. 5-O-(1-Carboxyvinyl)-3-phosphoshikimate <=> Chorismate + Orthophosphate (R01714, EC 4.2.3.5). Catalysed by chorismate synthase: M419DRAFT_142981.

Tryptophan biosynthesis, chorismate => tryptophan (module M00023, complete in this genome)
1) Chorismate => Anthranilate. Chorismate + Ammonia <=> Anthranilate + Pyruvate + H2O (R00985, EC 4.1.3.27). Catalysed by anthranilate synthase component I: M419DRAFT_125983; anthranilate synthase / indole-3-glycerol phosphate synthase / phosphoribosylanthranilate isomerase: M419DRAFT_87051. Alternatively: Chorismate + L-Glutamine <=> Anthranilate + Pyruvate + L-Glutamate (R00986, EC 4.1.3.27). Catalysed by anthranilate synthase component I: M419DRAFT_125983; anthranilate synthase / indole-3-glycerol phosphate synthase / phosphoribosylanthranilate isomerase: M419DRAFT_87051.
2) Anthranilate <=> N-(5-Phospho-D-ribosyl)anthranilate. N-(5-Phospho-D-ribosyl)anthranilate + Diphosphate <=> Anthranilate + 5-Phospho-alpha-D-ribose 1-diphosphate (R01073, EC 2.4.2.18). Catalysed by anthranilate phosphoribosyltransferase: M419DRAFT_136200.
3) N-(5-Phospho-D-ribosyl)anthranilate <=> 1-(2-Carboxyphenylamino)-1-deoxy-D-ribulose 5-phosphate (R03509, EC 5.3.1.24). Catalysed by anthranilate synthase / indole-3-glycerol phosphate synthase / phosphoribosylanthranilate isomerase: M419DRAFT_87051.
4) 1-(2-Carboxyphenylamino)-1-deoxy-D-ribulose 5-phosphate <=> Indoleglycerol phosphate. 1-(2-Carboxyphenylamino)-1-deoxy-D-ribulose 5-phosphate <=> Indoleglycerol phosphate + CO2 + H2O (R03508, EC 4.1.1.48). Catalysed by anthranilate synthase / indole-3-glycerol phosphate synthase / phosphoribosylanthranilate isomerase: M419DRAFT_87051.
5) Indoleglycerol phosphate <=> L-Tryptophan. L-Serine + Indoleglycerol phosphate <=> L-Tryptophan + D-Glyceraldehyde 3-phosphate + H2O (R02722, EC 4.2.1.20). Catalysed by tryptophan synthase: M419DRAFT_114390.

Phenylalanine biosynthesis, chorismate => phenylpyruvate => phenylalanine (module M00024, complete in this genome)
1) Chorismate <=> Prephenate (R01715, EC 5.4.99.5). Catalysed by chorismate mutase: M419DRAFT_23622.
2) Prephenate => Phenylpyruvate. Prephenate <=> Phenylpyruvate + H2O + CO2 (R01373, EC 4.2.1.51). Catalysed by prephenate dehydratase: M419DRAFT_101454.
3) Phenylpyruvate <=> L-Phenylalanine. L-Phenylalanine + 2-Oxoglutarate <=> Phenylpyruvate + L-Glutamate (R00694, EC 2.6.1.1, 2.6.1.5, 2.6.1.57, 2.6.1.9). Catalysed by histidinol-phosphate aminotransferase: M419DRAFT_95336; aromatic amino acid aminotransferase I / 2-aminoadipate transaminase: M419DRAFT_7300, M419DRAFT_99227; aspartate aminotransferase, cytoplasmic: M419DRAFT_135904; aspartate aminotransferase, mitochondrial: M419DRAFT_114383.

Tyrosine biosynthesis, chorismate => HPP => tyrosine (module M00025, complete in this genome)
1) Chorismate <=> Prephenate. Reaction R01715 (M419DRAFT_23622), as in step 1 of module M00024.
2) Prephenate <=> 3-(4-Hydroxyphenyl)pyruvate. Prephenate + NADP+ <=> 3-(4-Hydroxyphenyl)pyruvate + CO2 + NADPH + H+ (R01730, EC 1.3.1.13). Catalysed by prephenate dehydrogenase (NADP+): M419DRAFT_140653.
3) 3-(4-Hydroxyphenyl)pyruvate <=> L-Tyrosine. L-Tyrosine + 2-Oxoglutarate <=> 3-(4-Hydroxyphenyl)pyruvate + L-Glutamate (R00734, EC 2.6.1.1, 2.6.1.5, 2.6.1.57, 2.6.1.9). Catalysed by histidinol-phosphate aminotransferase: M419DRAFT_95336; aromatic amino acid aminotransferase I / 2-aminoadipate transaminase: M419DRAFT_7300, M419DRAFT_99227; aspartate aminotransferase, cytoplasmic: M419DRAFT_135904; aspartate aminotransferase, mitochondrial: M419DRAFT_114383.

Further reactions
* L-Arogenate => L-Phenylalanine. L-Arogenate <=> L-Phenylalanine + H2O + CO2 (R00691, EC 4.2.1.51). Catalysed by prephenate dehydratase: M419DRAFT_101454.
* 3-Dehydroshikimate => 3,4-Dihydroxybenzoate. 3-Dehydroshikimate <=> 3,4-Dihydroxybenzoate + H2O (R01627, EC 4.2.1.118). Catalysed by 3-dehydroshikimate dehydratase: M419DRAFT_10338.
* Quinate <=> 3-Dehydroquinate. Quinate + NAD+ <=> 3-Dehydroquinate + NADH + H+ (R01872, EC 1.1.1.24). Catalysed by quinate dehydrogenase: M419DRAFT_131881.

Compounds on the reference map, across all species
Phosphoenolpyruvate; L-Tryptophan; L-Phenylalanine; L-Tyrosine; Anthranilate; 5-Phospho-alpha-D-ribose 1-diphosphate; Phenylpyruvate; 3,4-Dihydroxybenzoate; Chorismate; Prephenate; D-Erythrose 4-phosphate; Quinate; D-Fructose 1,6-bisphosphate; L-Aspartate 4-semialdehyde; Indole; Shikimate; 3-Hydroxybenzoate; L-Arogenate; 3-Dehydroquinate; D-Fructose 1-phosphate; 3-(4-Hydroxyphenyl)pyruvate; 5-O-(1-Carboxyvinyl)-3-phosphoshikimate; 1-(2-Carboxyphenylamino)-1-deoxy-D-ribulose 5-phosphate; 3-Dehydroshikimate; Shikimate 3-phosphate; Indoleglycerol phosphate; N-(5-Phospho-D-ribosyl)anthranilate; 2-Dehydro-3-deoxy-D-arabino-heptonate 7-phosphate; 6-Deoxy-5-ketofructose 1-phosphate; 2-Amino-3,7-dideoxy-D-threo-hept-6-ulosonic acid; L-Homophenylalanine; 2-Oxo-4-phenylbutyric acid; 2-Benzylmalic acid; 3-Benzylmalic acid; (4R,5R)-4,5-Dihydroxycyclohexa-1(6),2-diene-1-carboxylate

Modules complete in this genome
* Shikimate pathway, phosphoenolpyruvate + erythrose-4P => chorismate (M00022)
* Tryptophan biosynthesis, chorismate => tryptophan (M00023)
* Phenylalanine biosynthesis, chorismate => phenylpyruvate => phenylalanine (M00024)
* Tyrosine biosynthesis, chorismate => HPP => tyrosine (M00025)

Related pathways
* Glycolysis / Gluconeogenesis; Pentose phosphate pathway; Ubiquinone and other terpenoid-quinone biosynthesis; Tyrosine metabolism; Phenylalanine metabolism; Tryptophan metabolism; Staurosporine biosynthesis; Carbon fixation by Calvin cycle; Folate biosynthesis
